EMBL GEMs Rhodococcus jostii RHA1: Transport, Outer Membrane
Organism: Rhodococcus jostii RHA1
18 reactions and 1 gene.
The model file names no subsystems; reactions are grouped by the subsystem or pathway that their identifiers have in BiGG, VMH, KEGG or MetaCyc, so a group may be only a fragment of its pathway.

1. 3,4DHBZt2
   3,4-Dihydroxybenzoate [extracellular space] ⇌ 3,4-Dihydroxybenzoate [periplasm]

2. 3OXOADPt LPAREN ex RPAREN
   3-Oxoadipate [extracellular space] ⇌ 3-Oxoadipate [periplasm]

3. 4-hydroxybenzaldehyde transport via diffusion (extracellular to periplasm)
   4-Hydroxybenzaldehyde [extracellular space] ⇌ 4-Hydroxybenzaldehyde [periplasm]

4. 4-Hydroxybenzoate transport (extracellular)
   4-Hydroxybenzoate [extracellular space] ⇌ 4-Hydroxybenzoate [periplasm]

5. Arsenate transporter (extracellular to periplasm)
   Arsenate [extracellular space] ⇌ Arsenate [periplasm]

6. Benzoate transport via diffusion (extracellular to periplasm)
   Benzoate [extracellular space] ⇌ Benzoate [periplasm]

7. CHOLS LPAREN ex RPAREN
   Choline sulfate [extracellular space] ⇌ Choline sulfate [periplasm]

8. Fatty acid (dodecanoate) transport via facilitated irreversible diffusion (extracellular to periplasm)
   Dodecanoate (n-C12:0) [extracellular space] → Dodecanoate (n-C12:0) [periplasm]

9. Fe-enterobactin transport via ton system (extracellular)
   Fe-enterobactin [extracellular space] + H+ [periplasm] → H+ [cytosol] + Fe-enterobactin [periplasm]

10. 4-hydroxyphenylacetate transport via diffusion (extracellular to periplasm)
   4-Hydroxyphenylacetate [extracellular space] ⇌ 4-Hydroxyphenylacetate [periplasm]
   Genes: WP_009472771.1

11. Isobutyrate transport via diffusion (extracellular to periplasm)
   Isobutyrate [extracellular space] ⇌ Isobutyrate [periplasm]

12. Xylt1
   M-Xylene [extracellular space] ⇌ M-Xylene [periplasm]

13. Octadecenoate (n-C18:1) transport via facilitated irreversible diffusion (extracellular to periplasm)
   Octadecenoate (n-C18:1) [extracellular space] → Octadecenoate (n-C18:1) [periplasm]

14. Protoheme transport irreversible out via diffusion (periplasm to extracellular)
   Protoheme [periplasm] → Protoheme [extracellular space]

15. P Xylt1
   P-methyltoluene [extracellular space] ⇌ P-methyltoluene [periplasm]

16. Salmochelin S4 Fe III transport via ton system extracellular
   H+ [periplasm] + Salmochelin-S4-Fe-III [extracellular space] → H+ [cytosol] + Salmochelin-S4-Fe-III [periplasm]

17. Vanillin transport via diffusion  extracellular to periplasm
   Vanillin [extracellular space] ⇌ Vanillin [periplasm]

18. Vanillate transport via diffusion  extracellular to periplasm
   Vanillate [extracellular space] ⇌ Vanillate [periplasm]